Organism: Amphibacillus marinus. Proteins placed by automatic annotation (unreviewed entries).

Sub-pathway: UDP from UMP (UMPK route)
Step 1 of 1: UMP kinase (EC 2.7.4.22). Genes: pyrH (SAMN04488134_101396, A0A1H8HN47)
  UMP + ATP = UDP + ADP [RHEA:24400]

Sub-pathway: CTP from UDP
Step 2 of 2: CTP synthase (glutamine hydrolyzing) (EC 6.3.4.2). Genes: pyrG (SAMN04488134_10567, A0A1H8MZY1)
  UTP + L-glutamine + ATP + H2O = CTP + L-glutamate + ADP + phosphate + 2 H(+) [RHEA:26426]
  UTP + NH4(+) + ATP = CTP + ADP + phosphate + 2 H(+) [RHEA:16597]
  L-glutamine + H2O = L-glutamate + NH4(+) [RHEA:15889]

Pathway: CTP biosynthesis via de novo pathway (pyrimidine metabolism) in Amphibacillus marinus.
